Triacylglycerol biosynthesis in Melampsora larici-populina 98AG31

Class: Glycerolipid metabolism. Proteins placed by automatic annotation (unreviewed entries).

Member: diacylglycerol O-acyltransferase (EC 2.3.1.20). Genes: MELLADRAFT_45914 (F4S978)
  an acyl-CoA + a 1,2-diacyl-sn-glycerol = a triacyl-sn-glycerol + CoA [RHEA:10868]
